Gut microbiome atlas model msp_0569: Fructose and mannose metabolism
Organism: Anaerotruncus sp. CAG:528 (metagenomic species pangenome msp_0569)
10 reactions.
The model file names no subsystems; reactions are grouped by the subsystem or pathway that their identifiers have in BiGG, VMH, KEGG or MetaCyc, so a group may be only a fragment of its pathway.

- ATP + L-Rhamnulose ⇌ ADP + L-Rhamnulose 1-phosphate in the cytosol. ATP:L-rhamnulose 1-phosphotransferase (EC 2.7.1.5), no gene assigned.
- L-Fucose ⇌ L-Fuculose in the cytosol. L-Fucose ketol-isomerase (EC 5.3.1.25), no gene assigned.
- ATP + L-Fuculose → ADP + L-Fuculose1-phosphate in the cytosol. ATP:L-fuculose 1-phosphotransferase (EC 2.7.1.51), no gene assigned.
- L-Fuculose1-phosphate ⇌ Glycerone-phosphate + L-Lactaldehyde in the cytosol. L-Fuculose-1-phosphate lactaldehyde-lyase (EC 4.1.2.17), no gene assigned.
- H+ + D-Mannose + Protein N-pros-phosphohistidine → D-mannose-6-phosphate + Protein histidine in the cytosol. Protein-N(pai)-phosphohistidine:sugar N(pai)-phosphotransferase (EC 2.7.1.69), no gene assigned.
- D-mannose-6-phosphate ⇌ D-Mannose1-phosphate in the cytosol. D-Mannose 6-phosphate 1,6-phosphomutase (EC 5.4.2.8), no gene assigned.
- H+ + D-Mannitol + Protein N-pros-phosphohistidine → D-mannitol-1-phosphate + Protein histidine in the cytosol. Protein-N(pai)-phosphohistidine:sugar N(pai)-phosphotransferase (EC 2.7.1.69), no gene assigned.
- H+ + D-Fructose + Protein N-pros-phosphohistidine → D-fructose-1-phosphate + Protein histidine in the cytosol. Protein-N(pai)-phosphohistidine:sugar N(pai)-phosphotransferase (EC 2.7.1.69), no gene assigned.
- ATP + D-fructose-1-phosphate → ADP + D-fructose-1,6-bisphosphate in the cytosol. ATP:D-fructose-1-phosphate 6-phosphotransferase (EC 2.7.1.56), no gene assigned.
- D-fructose-1-phosphate → Glycerone-phosphate + D-Glyceraldehyde in the cytosol. D-Fructose 1-phosphate D-glyceraldehyde-3-phosphate-lyase (EC 4.1.2.13), no gene assigned.